One subsystem of EMBL GEMs Thermincola ferriacetica Z 0001, a genome-scale metabolic model of Thermincola ferriacetica Z 0001: 15 reactions and 22 genes.
The model file names no subsystems; reactions are grouped by the subsystem or pathway that their identifiers have in BiGG, VMH, KEGG or MetaCyc, so a group may be only a fragment of its pathway.

1. Enolase, EC 4.2.1.11
   D-Glycerate 2-phosphate ⇌ H2O + Phosphoenolpyruvate  (cytosol)
   Genes: WP_052217475.1

2. Pyruvate kinase, EC 2.7.1.40
   ADP + H+ + Phosphoenolpyruvate → ATP + Pyruvate  (cytosol)
   Genes: WP_052219109.1

3. L-lactate dehydrogenase, EC 1.1.1.27
   L-Lactate + NAD+ ⇌ H+ + NADH + Pyruvate  (cytosol)
   Genes: WP_052218482.1

4. Phosphoenolpyruvate synthase, EC 2.7.9.2
   ATP + H2O + Pyruvate → AMP + 2 H+ + Phosphoenolpyruvate + Phosphate  (cytosol)
   Genes: WP_052216338.1

5. Hexokinase (D-glucose:ATP), EC 2.7.1.2
   ATP + D-Glucose → ADP + D-Glucose 6-phosphate + H+  (cytosol)
   Genes: WP_052218979.1

6. Phosphoglycerate mutase, EC 5.4.2.12
   D-Glycerate 2-phosphate ⇌ 3-Phospho-D-glycerate  (cytosol)
   Genes: WP_052216540.1 or WP_052217478.1 or WP_052218366.1

7. Phosphoglycerate kinase, EC 2.7.2.3
   3-Phospho-D-glycerate + ATP ⇌ 3-Phospho-D-glyceroyl phosphate + ADP  (cytosol)
   Genes: WP_052217479.1

8. Glyceraldehyde-3-phosphate dehydrogenase, EC 1.2.1.59
   Glyceraldehyde 3-phosphate + NAD+ + Phosphate ⇌ 3-Phospho-D-glyceroyl phosphate + H+ + NADH  (cytosol)
   Genes: WP_052217482.1

9. Fructose-bisphosphate aldolase, EC 4.1.2.13
   D-Fructose 1,6-bisphosphate ⇌ Dihydroxyacetone phosphate + Glyceraldehyde 3-phosphate  (cytosol)
   Genes: WP_013121739.1

10. Triose-phosphate isomerase, EC 5.3.1.1
   Dihydroxyacetone phosphate ⇌ Glyceraldehyde 3-phosphate  (cytosol)
   Genes: WP_013121534.1 or WP_052217479.1

11. Fructose-bisphosphatase, EC 3.1.3.11
   D-Fructose 1,6-bisphosphate + H2O → D-Fructose 6-phosphate + Phosphate  (cytosol)
   Genes: WP_052217811.1

12. Phosphofructokinase, EC 2.7.1.11
   ATP + D-Fructose 6-phosphate → ADP + D-Fructose 1,6-bisphosphate + H+  (cytosol)
   Genes: WP_052218844.1 or WP_052219108.1

13. Glycogen phosphorylase
   Glycogen + Phosphate → D-Glucose 1-phosphate  (cytosol)
   Genes: WP_052217128.1 or WP_052218976.1 or WP_083436682.1

14. Glucose-1-phosphate adenylyltransferase, EC 2.7.7.27
   ATP + D-Glucose 1-phosphate + H+ → ADPglucose + Diphosphate  (cytosol)
   Genes: WP_052217400.1

15. Glycogen synthase (ADPGlc), EC 2.4.1.21
   ADPglucose → ADP + Glycogen + H+  (cytosol)
   Genes: WP_013121200.1 or WP_052218829.1 or WP_052218853.1

Genes: WP_052217475.1, WP_013121739.1, WP_052217811.1, WP_052217482.1, WP_052217128.1, WP_052218976.1, WP_083436682.1, WP_013121200.1, WP_052218829.1, WP_052218853.1, WP_052217400.1, WP_052218979.1, WP_052218482.1, WP_052218844.1, WP_052219108.1, WP_052217479.1, WP_052216540.1, WP_052217478.1, WP_052218366.1, WP_052216338.1, WP_052219109.1, WP_013121534.1

Subsystem: Glycolysis / Gluconeogenesis